One subsystem of EMBL GEMs Polynucleobacter duraquae MWH MoK4, a genome-scale metabolic model of Polynucleobacter duraquae MWH MoK4: 8 reactions and 4 genes.
The model file names no subsystems; reactions are grouped by the subsystem or pathway that their identifiers have in BiGG, VMH, KEGG or MetaCyc, so a group may be only a fragment of its pathway.

1. Arsenate transporter (extracellular to periplasm)
   Arsenate [extracellular space] <-> Arsenate [periplasm]

2. CHOLS LPAREN ex RPAREN
   Choline sulfate [extracellular space] <-> Choline sulfate [periplasm]
   Genes: WP_046330601.1

3. 4-hydroxyphenylacetate transport via diffusion (extracellular to periplasm)
   4-Hydroxyphenylacetate [extracellular space] <-> 4-Hydroxyphenylacetate [periplasm]

4. KDO(2)-lipid IV A transport via vector (periplasm to extracellular)
   KDO(2)-lipid IV(A) [periplasm] -> KDO(2)-lipid IV(A) [extracellular space]

5. Novobiocin transport via diffusion (extracellular to periplasm)
   Novobiocin [extracellular space] <-> Novobiocin [periplasm]
   Genes: none (spontaneous)

6. Novobiocin transport via TolC system
   H+ [periplasm] + Novobiocin [periplasm] -> H+ [cytosol] + Novobiocin [extracellular space]
   Genes: WP_046329964.1 and WP_046330945.1 and WP_046331060.1

7. Rifampin transport via diffusion (extracellular to periplasm)
   Rifampin [extracellular space] <-> Rifampin [periplasm]
   Genes: none (spontaneous)

8. Rifampin transport via TolC system
   H+ [periplasm] + Rifampin [periplasm] -> H+ [cytosol] + Rifampin [extracellular space]
   Genes: WP_046329964.1 and WP_046330945.1 and WP_046331060.1

Genes: WP_046330601.1, WP_046329964.1, WP_046330945.1, WP_046331060.1

Subsystem: Transport, Outer Membrane